Organism: Mus musculus (translated from human by orthology)
Evidence: text mining, prediction, high-throughput screens or automatic expansion of pathway diagrams; not curated as such by hand

Text-mined or predicted regulation:
Transcription factors without a cited paper, each regulates transcription of [this gene product]: E2f4, Ets1, Foxp1, Tfap2c, Znf263 [PAZAR, DoRothEA confidence D]; Elf1, Zeb1 [ENCODE-proximal]; Mitf [HOCOMOCO, JASPAR, PAZAR, DoRothEA confidence C]

Target: Pip4k2c
Identifier: Q91XU3
Protein name: Phosphatidylinositol 5-phosphate 4-kinase type-2 gamma